A KEGG organism pathway
Organism: Acetobacter ascendens (Prokaryotes > Bacteria > Alphaproteobacteria > Acetobacter)
Projected from a reference pathway through KEGG orthologs, so not all of it need apply to this organism.

[Interactions and regulation (reference wiring, genes placed by orthology)]
Sulfate/Thiosulfate is linked to the complex of A4S02_12840 [cysA] + A4S02_12845 [cysW] + A4S02_12850 [cysU] (relation type not given).
Orthophosphate is linked to the complex of A4S02_13460 [pstB] + A4S02_13455 [pstA] + A4S02_13450 [pstC] + A4S02_03125 [pstS]/A4S02_11000 [pstS] (relation type not given).
Lipopolysaccharide is linked to the complex of A4S02_00320 [wzt]/A4S02_10120 [wzt] + A4S02_00325 [wzm]/A4S02_10115 [wzm] (relation type not given).
Alkanesulfonate is linked to the complex of A4S02_02740 [ssuB] + A4S02_02735 [ssuC] + A4S02_02730 [ssuA] (relation type not given).
Lipoprotein is linked to the complex of A4S02_06320 [lolD] + A4S02_06325 [lolC_E_F] (relation type not given).
Lipopolysaccharide is linked to the complex of A4S02_01415 [lptB] + A4S02_02955 [lptG]/A4S02_06275 [lptG] + A4S02_02960 [lptF]/A4S02_06270 [lptF] (relation type not given).
Heme is linked to the complex of A4S02_13290 [ccmA] + A4S02_13285 [ccmB] + A4S02_02440 [ccmC] (relation type not given).
Betaine/Choline/L-Proline is linked to A4S02_03850 [proX] (relation type not given).
D-Methionine is linked to the complex of A4S02_09295 [metN] + A4S02_09290 [metI] + A4S02_09300 [metQ] (relation type not given).
Urea is linked to the complex of A4S02_00190 [urtE] + A4S02_00185 [urtD] + A4S02_00180 [urtC] + A4S02_00175 [urtB] + A4S02_00170 [urtA] (relation type not given).
Phospholipid is linked to the complex of A4S02_01505 [mlaF]/A4S02_02360 [mlaF]/A4S02_13650 [mlaF] + A4S02_01510 [mlaE]/A4S02_02355 [mlaE]/A4S02_13655 [mlaE] + A4S02_10185 [mlaC]/A4S02_11470 [mlaC] + A4S02_02365 [mlaD]/A4S02_03640 [mlaD]/A4S02_11390 [mlaD] (relation type not given).

[Genes]
A4S02_12865: sulfate transporter subunit [K23163]
A4S02_12850: sulfate ABC transporter permease subunit CysT [K02046]
A4S02_12845: sulfate ABC transporter permease subunit CysW [K02047]
A4S02_12840: sulfate ABC transporter ATP-binding protein [K02045; EC 7.3.2.3]
A4S02_02730: nitrate ABC transporter substrate-binding protein [K15553]
A4S02_02735: nitrate ABC transporter permease [K15554]
A4S02_02740: ABC transporter [K15555; EC 7.6.2.14]
A4S02_03850: glycine/betaine ABC transporter substrate-binding protein [K02002]
A4S02_10185: toluene transporter [K07323]
A4S02_11470: toluene transporter [K07323]
A4S02_02365: ABC transporter substrate-binding protein [K02067]
A4S02_03640: organic solvent ABC transporter substrate-binding protein [K02067]
A4S02_11390: outer membrane lipid asymmetry maintenance protein MlaD [K02067]
A4S02_13645: paraquat-inducible protein
A4S02_01510: ABC transporter permease [K02066]
A4S02_02355: ABC transporter permease [K02066]
A4S02_13655: ABC transporter permease [K02066]
A4S02_01505: ABC transporter ATP-binding protein [K02065]
A4S02_02360: ABC transporter ATP-binding protein [K02065]
A4S02_13650: polyamine ABC transporter ATP-binding protein [K02065]
A4S02_03125: phosphate ABC transporter substrate-binding protein PstS [K02040]
A4S02_11000: phosphate ABC transporter substrate-binding protein PstS [K02040]
A4S02_13450: phosphate ABC transporter permease subunit PstC [K02037]
A4S02_13455: phosphate ABC transporter, permease protein PstA [K02038]
A4S02_13460: phosphate ABC transporter ATP-binding protein [K02036; EC 7.3.2.1]
A4S02_09300: metal ABC transporter substrate-binding protein [K02073]
A4S02_09290: ABC transporter permease [K02072]
A4S02_09295: methionine ABC transporter ATP-binding protein [K02071]
A4S02_00170: urea ABC transporter substrate-binding protein [K11959]
A4S02_00175: urea ABC transporter permease subunit UrtB [K11960]
A4S02_00180: urea ABC transporter permease subunit UrtC [K11961]
A4S02_00185: urea ABC transporter ATP-binding protein UrtD [K11962]
A4S02_00190: urea ABC transporter ATP-binding subunit UrtE [K11963]
A4S02_00325: sugar ABC transporter permease [K09690]
A4S02_10115: permease [K09690]
A4S02_00320: ABC transporter ATP-binding protein [K09691; EC 7.5.2.14]
A4S02_10120: ABC transporter ATP-binding protein [K09691; EC 7.5.2.14]
A4S02_06325: multidrug ABC transporter substrate-binding protein [K09808]
A4S02_06320: ABC transporter [K09810; EC 7.6.2.-]
A4S02_02440: heme transporter [K02195]
A4S02_13285: heme exporter protein CcmB [K02194]
A4S02_13290: heme ABC exporter, ATP-binding protein CcmA [K02193; EC 7.6.2.5]
A4S02_02960: LPS export ABC transporter permease LptF [K07091]
A4S02_06270: transporter [K07091]
A4S02_02955: LPS export ABC transporter permease LptG [K11720]
A4S02_06275: transporter [K11720]
A4S02_01415: LPS export ABC transporter ATP-binding protein [K06861; EC 7.5.2.5]
A4S02_03040: cell division protein FtsX [K09811]
A4S02_03045: cell division ATP-binding protein FtsE [K09812]
A4S02_02835: ABC transporter permease [K11085; EC 7.5.2.6]
A4S02_13610: ABC transporter ATP-binding protein [K11004]
A4S02_10955: ABC transporter [K13409]
A4S02_06560: metal ABC transporter permease [K24821]
A4S02_04280: thiol reductant ABC exporter subunit CydC [K16012]
A4S02_04285: thiol reductant ABC exporter subunit CydD [K16013]
A4S02_05845: thiol reductant ABC exporter subunit CydD [K16013]
A4S02_04690: ABC transporter ATP-binding protein [K02471]

The pathway described above: ABC transporters - Acetobacter ascendens
KEGG pathway aasc02010
Class: Environmental Information Processing > Membrane transport
